Organism: Fusarium mundagurra. Proteins placed by automatic annotation (unreviewed entries).

Other members. Genes: FMUND_10537 (A0A8H5Y9N2), FMUND_7011 (A0A8H5YM27), FMUND_2563 (A0A8H5Z3W3)

Pathway: selenocysteinyl-tRNA(Sec) biosynthesis (aminoacyl-trna biosynthesis) in Fusarium mundagurra.
